# Purine metabolism - Pseudovibrio sp. FO-BEG1
KEGG pathway psf00230
Organism: Pseudovibrio sp. FO-BEG1 (Prokaryotes > Bacteria > Alphaproteobacteria > Pseudovibrio)
Derived from the reference map by orthology, which does not show that the pathway is active here.
Class: Metabolism > Nucleotide metabolism

[De novo purine biosynthesis, PRPP + glutamine => IMP (module M00048, complete in this genome)]
1. 5-Phospho-alpha-D-ribose 1-diphosphate + L-Glutamine => 5-Phosphoribosylamine. 5-Phosphoribosylamine + Diphosphate + L-Glutamate <=> L-Glutamine + 5-Phospho-alpha-D-ribose 1-diphosphate + H2O (R01072, EC 2.4.2.14). Catalysed by amidophosphoribosyltransferase: PSE_2709.
2. 5-Phosphoribosylamine => 5'-Phosphoribosylglycinamide. ATP + 5-Phosphoribosylamine + Glycine <=> ADP + Orthophosphate + 5'-Phosphoribosylglycinamide (R04144, EC 6.3.4.13). Catalysed by phosphoribosylamine---glycine ligase: purD (PSE_1529).
3. 5'-Phosphoribosylglycinamide => 5'-Phosphoribosyl-N-formylglycinamide. 10-Formyltetrahydrofolate + 5'-Phosphoribosylglycinamide <=> Tetrahydrofolate + 5'-Phosphoribosyl-N-formylglycinamide (R04325, EC 2.1.2.2). Catalysed by phosphoribosylglycinamide formyltransferase 1: PSE_2765.
4. 5'-Phosphoribosyl-N-formylglycinamide => 2-(Formamido)-N1-(5'-phosphoribosyl)acetamidine. ATP + 5'-Phosphoribosyl-N-formylglycinamide + L-Glutamine + H2O <=> ADP + Orthophosphate + 2-(Formamido)-N1-(5'-phosphoribosyl)acetamidine + L-Glutamate (R04463, EC 6.3.5.3). Catalysed by phosphoribosylformylglycinamidine synthase subunit PurS: PSE_4040; phosphoribosylformylglycinamidine synthase subunit PurQ / glutaminase: PSE_4042; phosphoribosylformylglycinamidine synthase subunit PurL: purL (PSE_4049).
5. 2-(Formamido)-N1-(5'-phosphoribosyl)acetamidine => Aminoimidazole ribotide. ATP + 2-(Formamido)-N1-(5'-phosphoribosyl)acetamidine <=> ADP + Orthophosphate + Aminoimidazole ribotide (R04208, EC 6.3.3.1). Catalysed by phosphoribosylformylglycinamidine cyclo-ligase: PSE_2766.
6. Aminoimidazole ribotide => 5-Carboxyamino-1-(5-phospho-D-ribosyl)imidazole. ATP + Aminoimidazole ribotide + HCO3- <=> ADP + Orthophosphate + 5-Carboxyamino-1-(5-phospho-D-ribosyl)imidazole (R07404, EC 6.3.4.18). Catalysed by 5-(carboxyamino)imidazole ribonucleotide synthase: purK (PSE_4737).
7. 5-Carboxyamino-1-(5-phospho-D-ribosyl)imidazole <=> 1-(5-Phospho-D-ribosyl)-5-amino-4-imidazolecarboxylate (R07405, EC 5.4.99.18). Catalysed by 5-(carboxyamino)imidazole ribonucleotide mutase: purE (PSE_4736).
8. 1-(5-Phospho-D-ribosyl)-5-amino-4-imidazolecarboxylate <=> 1-(5'-Phosphoribosyl)-5-amino-4-(N-succinocarboxamide)-imidazole. ATP + 1-(5-Phospho-D-ribosyl)-5-amino-4-imidazolecarboxylate + L-Aspartate <=> ADP + Orthophosphate + 1-(5'-Phosphoribosyl)-5-amino-4-(N-succinocarboxamide)-imidazole (R04591, EC 6.3.2.6). Catalysed by phosphoribosylaminoimidazole-succinocarboxamide synthase: purC (PSE_4039).
9. 1-(5'-Phosphoribosyl)-5-amino-4-(N-succinocarboxamide)-imidazole <=> 1-(5'-Phosphoribosyl)-5-amino-4-imidazolecarboxamide. 1-(5'-Phosphoribosyl)-5-amino-4-(N-succinocarboxamide)-imidazole <=> Fumarate + 1-(5'-Phosphoribosyl)-5-amino-4-imidazolecarboxamide (R04559, EC 4.3.2.2). Catalysed by adenylosuccinate lyase: purB (PSE_4753).
10. 1-(5'-Phosphoribosyl)-5-amino-4-imidazolecarboxamide => 1-(5'-Phosphoribosyl)-5-formamido-4-imidazolecarboxamide. 10-Formyltetrahydrofolate + 1-(5'-Phosphoribosyl)-5-amino-4-imidazolecarboxamide <=> Tetrahydrofolate + 1-(5'-Phosphoribosyl)-5-formamido-4-imidazolecarboxamide (R04560, EC 2.1.2.3). Catalysed by phosphoribosylaminoimidazolecarboxamide formyltransferase / IMP cyclohydrolase: PSE_0226.
11. 1-(5'-Phosphoribosyl)-5-formamido-4-imidazolecarboxamide <=> IMP. IMP + H2O <=> 1-(5'-Phosphoribosyl)-5-formamido-4-imidazolecarboxamide (R01127, EC 3.5.4.10). Catalysed by phosphoribosylaminoimidazolecarboxamide formyltransferase / IMP cyclohydrolase: PSE_0226.

[Adenine ribonucleotide degradation, AMP => Urate (module M00958, complete in this genome)]
1. AMP => IMP. Reaction R00181. No gene is listed for this step.
2. IMP => Inosine. IMP + H2O <=> Inosine + Orthophosphate (R01126, EC 3.1.3.5). Catalysed by 5'/3'-nucleotidase: PSE_3236; 5'-nucleotidase / UDP-sugar diphosphatase: PSE_1783.
3. From the substrate of step 1: AMP => Adenosine. AMP + H2O <=> Adenosine + Orthophosphate (R00183, EC 3.1.3.5). Catalysed by 5'/3'-nucleotidase: PSE_3236; 5'-nucleotidase / UDP-sugar diphosphatase: PSE_1783.
4. Adenosine => Inosine. Adenosine + H2O <=> Inosine + Ammonia (R01560, EC 3.5.4.4). Catalysed by adenosine deaminase: add (PSE_1046), add (PSE_2122); purine-nucleoside/S-methyl-5'-thioadenosine phosphorylase / adenosine deaminase: PSE_4434.
5. Inosine <=> Hypoxanthine. Inosine + Orthophosphate <=> Hypoxanthine + alpha-D-Ribose 1-phosphate (R01863, EC 2.4.2.1). Catalysed by purine-nucleoside phosphorylase: punA (PSE_1041); purine-nucleoside phosphorylase: deoD (PSE_0787); purine-nucleoside/S-methyl-5'-thioadenosine phosphorylase / adenosine deaminase: PSE_4434.
6. Hypoxanthine => Xanthine. Hypoxanthine + NAD+ + H2O <=> Xanthine + NADH + H+ (R01768, EC 1.17.1.4). Catalysed by xanthine dehydrogenase small subunit: PSE_3182; xanthine dehydrogenase large subunit: PSE_3181.
7. Xanthine => Urate. Xanthine + NAD+ + H2O <=> Urate + NADH + H+ (R02103, EC 1.17.1.4). Catalysed by xanthine dehydrogenase small subunit: PSE_3182; xanthine dehydrogenase large subunit: PSE_3181.

[Guanine ribonucleotide biosynthesis, IMP => GDP,GTP (module M00050, complete in this genome)]
1. IMP => Xanthosine 5'-phosphate. IMP + NAD+ + H2O <=> Xanthosine 5'-phosphate + NADH + H+ (R01130, EC 1.1.1.205). Catalysed by IMP dehydrogenase: PSE_2688.
2. Xanthosine 5'-phosphate => GMP. ATP + Xanthosine 5'-phosphate + Ammonia <=> AMP + Diphosphate + GMP (R01230, EC 6.3.5.2). Catalysed by GMP synthase (glutamine-hydrolysing): PSE_1443, PSE_2697, PSE_4864. Alternatively: ATP + Xanthosine 5'-phosphate + L-Glutamine + H2O <=> AMP + Diphosphate + GMP + L-Glutamate (R01231, EC 6.3.5.2). Catalysed by GMP synthase (glutamine-hydrolysing): PSE_1443, PSE_2697, PSE_4864.
3. GMP <=> GDP. ATP + GMP <=> ADP + GDP (R00332, EC 2.7.4.8). Catalysed by guanylate kinase: gmk (PSE_2724).
4. GDP <=> GTP. ATP + GDP <=> ADP + GTP (R00330, EC 2.7.4.6). Catalysed by nucleoside-diphosphate kinase: ndk (PSE_2747).

[Adenine ribonucleotide biosynthesis, IMP => ADP,ATP (module M00049, complete in this genome)]
1. IMP => N6-(1,2-Dicarboxyethyl)-AMP. GTP + IMP + L-Aspartate <=> GDP + Orthophosphate + N6-(1,2-Dicarboxyethyl)-AMP (R01135, EC 6.3.4.4). Catalysed by adenylosuccinate synthase: PSE_4667.
2. N6-(1,2-Dicarboxyethyl)-AMP => AMP. N6-(1,2-Dicarboxyethyl)-AMP <=> Fumarate + AMP (R01083, EC 4.3.2.2). Catalysed by adenylosuccinate lyase: purB.
3. AMP <=> ADP. ATP + AMP <=> 2 ADP (R00127, EC 2.7.4.3). Catalysed by adenylate kinase: adk (PSE_3858).
4. ADP <=> ATP. ATP + NDP <=> ADP + Nucleoside triphosphate (R00331, EC 2.7.4.6). Catalysed by nucleoside-diphosphate kinase: ndk.

[Deoxyribonucleotide biosynthesis, ADP/GDP/CDP/UDP => dATP/dGTP/dCTP/dUTP (module M00053, complete in this genome)]
1. ADP => dADP. dADP + Thioredoxin disulfide + H2O <=> Thioredoxin + ADP (R02017, EC 1.17.4.1). Catalysed by ribonucleoside-diphosphate reductase alpha chain: nrdE (PSE_2332), nrdJ (PSE_2994); ribonucleoside-diphosphate reductase beta chain: nrdF (PSE_2333).
2. dADP <=> dATP. ATP + dADP <=> ADP + dATP (R01137, EC 2.7.4.6). Catalysed by nucleoside-diphosphate kinase: ndk.
3. New starting compound: GDP => dGDP. dGDP + Thioredoxin disulfide + H2O <=> GDP + Thioredoxin (R02019, EC 1.17.4.1). Catalysed by ribonucleoside-diphosphate reductase alpha chain: nrdE, nrdJ; ribonucleoside-diphosphate reductase beta chain: nrdF.
4. dGDP <=> dGTP. ATP + dGDP <=> ADP + dGTP (R01857, EC 2.7.4.6). Catalysed by nucleoside-diphosphate kinase: ndk.
5. New starting compound: CDP => dCDP. dCDP + Thioredoxin disulfide + H2O <=> Thioredoxin + CDP (R02024, EC 1.17.4.1). Catalysed by ribonucleoside-diphosphate reductase alpha chain: nrdE, nrdJ; ribonucleoside-diphosphate reductase beta chain: nrdF.
6. dCDP => dCTP. ATP + dCDP <=> ADP + dCTP (R02326, EC 2.7.4.6). Catalysed by nucleoside-diphosphate kinase: ndk.
7. New starting compound: UDP => dUDP. dUDP + Thioredoxin disulfide + H2O <=> Thioredoxin + UDP (R02018, EC 1.17.4.1). Catalysed by ribonucleoside-diphosphate reductase alpha chain: nrdE, nrdJ; ribonucleoside-diphosphate reductase beta chain: nrdF.
8. dUDP => dUTP. ATP + dUDP <=> ADP + dUTP (R02331, EC 2.7.4.6). Catalysed by nucleoside-diphosphate kinase: ndk.

[Guanine ribonucleotide degradation, GMP => Urate (module M00959, complete in this genome)]
1. GMP => Guanosine. GMP + H2O <=> Guanosine + Orthophosphate (R01227, EC 3.1.3.5). Catalysed by 5'/3'-nucleotidase: PSE_3236; 5'-nucleotidase / UDP-sugar diphosphatase: PSE_1783.
2. Guanosine <=> Guanine. Guanosine + Orthophosphate <=> Guanine + alpha-D-Ribose 1-phosphate (R02147, EC 2.4.2.1). Catalysed by purine-nucleoside phosphorylase: punA; purine-nucleoside phosphorylase: deoD; purine-nucleoside/S-methyl-5'-thioadenosine phosphorylase / adenosine deaminase: PSE_4434.
3. Guanine => Xanthine. Guanine + H2O <=> Xanthine + Ammonia (R01676, EC 3.5.4.3). Catalysed by guanine deaminase: guaD (PSE_0820).
4. Xanthine => Urate. Reaction R02103 (PSE_3182, PSE_3181), as in step 7 of module M00958.

[Purine degradation, xanthine => urea (module M00546, partly present)]
1. Xanthine => Urate. Reaction R02103 (PSE_3182, PSE_3181), as in step 7 of module M00958.
2. Urate => 5-Hydroxyisourate. Reaction R02106 or R09514. No gene is listed for this step.
3. 5-Hydroxyisourate => 5-Hydroxy-2-oxo-4-ureido-2,5-dihydro-1H-imidazole-5-carboxylate. 5-Hydroxyisourate + H2O <=> 5-Hydroxy-2-oxo-4-ureido-2,5-dihydro-1H-imidazole-5-carboxylate (R06601, EC 3.5.2.17). Catalysed by 5-hydroxyisourate hydrolase: PSE_3183.
4. 5-Hydroxy-2-oxo-4-ureido-2,5-dihydro-1H-imidazole-5-carboxylate => (S)-Allantoin. 5-Hydroxy-2-oxo-4-ureido-2,5-dihydro-1H-imidazole-5-carboxylate <=> (S)-Allantoin + CO2 (R06604, EC 4.1.1.97). Catalysed by 2-oxo-4-hydroxy-4-carboxy-5-ureidoimidazoline decarboxylase: PSE_3174.
5. (S)-Allantoin <=> Allantoate. (S)-Allantoin + H2O <=> Allantoate (R02425, EC 3.5.2.5). Catalysed by allantoinase: PSE_2675.
6. Allantoate <=> Urea. Reaction R02422. No gene is listed for this step.

[Further reactions]
D-Ribose 5-phosphate => 5-Phospho-alpha-D-ribose 1-diphosphate. ATP + D-Ribose 5-phosphate <=> AMP + 5-Phospho-alpha-D-ribose 1-diphosphate (R01049, EC 2.7.6.1). Catalysed by ribose-phosphate pyrophosphokinase: prs (PSE_4437).
1-(5'-Phosphoribosyl)-5-amino-4-imidazolecarboxamide <=> 5-Amino-4-imidazolecarboxyamide. 1-(5'-Phosphoribosyl)-5-amino-4-imidazolecarboxamide + Diphosphate <=> 5-Amino-4-imidazolecarboxyamide + 5-Phospho-alpha-D-ribose 1-diphosphate (R04378, EC 2.4.2.7). Catalysed by adenine phosphoribosyltransferase: apt (PSE_4446).
AMP => Adenine. AMP + H2O <=> Adenine + D-Ribose 5-phosphate (R00182, EC 3.2.2.4). Catalysed by AMP nucleosidase: amn (PSE_1587).
Adenine => Hypoxanthine. Adenine + H2O <=> Hypoxanthine + Ammonia (R01244, EC 3.5.4.2). Catalysed by adenine deaminase: ade (PSE_4144).
Hypoxanthine => IMP. IMP + Diphosphate <=> Hypoxanthine + 5-Phospho-alpha-D-ribose 1-diphosphate (R01132, EC 2.4.2.8). Catalysed by hypoxanthine phosphoribosyltransferase: hpt (PSE_0249).
Adenine <=> Deoxyadenosine. Deoxyadenosine + Orthophosphate <=> Adenine + 2-Deoxy-D-ribose 1-phosphate (R02557, EC 2.4.2.1). Catalysed by purine-nucleoside phosphorylase: punA; purine-nucleoside phosphorylase: deoD.
dAMP <=> dADP. ATP + dAMP <=> ADP + dADP (R01547, EC 2.7.4.3). Catalysed by adenylate kinase: adk.
dAMP <=> Deoxyadenosine. dAMP + H2O <=> Deoxyadenosine + Orthophosphate (R02088, EC 3.1.3.5, 3.1.3.89). Catalysed by 5'/3'-nucleotidase: PSE_3236; 5'-nucleotidase: PSE_1630; 5'-nucleotidase / UDP-sugar diphosphatase: PSE_1783.
Deoxyadenosine => Deoxyinosine. Deoxyadenosine + H2O <=> Deoxyinosine + Ammonia (R02556, EC 3.5.4.4). Catalysed by adenosine deaminase: add.
Deoxyinosine <=> Hypoxanthine. Deoxyinosine + Orthophosphate <=> Hypoxanthine + 2-Deoxy-D-ribose 1-phosphate (R02748, EC 2.4.2.1). Catalysed by purine-nucleoside phosphorylase: punA; purine-nucleoside phosphorylase: deoD.
AMP <=> Adenine. AMP + Diphosphate <=> Adenine + 5-Phospho-alpha-D-ribose 1-diphosphate (R00190, EC 2.4.2.7). Catalysed by adenine phosphoribosyltransferase: apt.
Adenosine <=> Adenine. Adenosine + Orthophosphate <=> Adenine + alpha-D-Ribose 1-phosphate (R01561, EC 2.4.2.1). Catalysed by purine-nucleoside phosphorylase: punA; purine-nucleoside phosphorylase: deoD; purine-nucleoside/S-methyl-5'-thioadenosine phosphorylase / adenosine deaminase: PSE_4434.
Xanthine => Xanthosine 5'-phosphate. Xanthosine 5'-phosphate + Diphosphate <=> Xanthine + 5-Phospho-alpha-D-ribose 1-diphosphate (R02142, EC 2.4.2.22, 2.4.2.8). Catalysed by hypoxanthine phosphoribosyltransferase: hpt; xanthine phosphoribosyltransferase: PSE_3989.
Xanthosine 5'-phosphate => Xanthosine. Xanthosine 5'-phosphate + H2O <=> Xanthosine + Orthophosphate (R02719, EC 3.1.3.5). Catalysed by 5'/3'-nucleotidase: PSE_3236; 5'-nucleotidase / UDP-sugar diphosphatase: PSE_1783.
Xanthosine <=> Xanthine. Xanthosine + Orthophosphate <=> Xanthine + alpha-D-Ribose 1-phosphate (R02297, EC 2.4.2.1). Catalysed by purine-nucleoside phosphorylase: punA; purine-nucleoside phosphorylase: deoD.
(S)-Ureidoglycine => (S)-Ureidoglycolate. (S)-Ureidoglycine + H2O <=> (S)-Ureidoglycolate + Ammonia (R05554, EC 3.5.3.26). Catalysed by (S)-ureidoglycine aminohydrolase: PSE_0753.
(S)-Ureidoglycolate <=> Urea + Glyoxylate. (S)-Ureidoglycolate <=> Glyoxylate + Urea (R00776, EC 4.3.2.3). Catalysed by ureidoglycolate lyase: allA (PSE_0752).
Urea => HCO3- + Ammonia. Urea + 2 H2O <=> HCO3- + 2 Ammonia (R13420, EC 3.5.1.5). Catalysed by urease subunit alpha: ureC (PSE_2971); urease subunit beta: ureB (PSE_2970); urease subunit gamma: ureA (PSE_2969).
Carbamoyl phosphate => HCO3- + Ammonia. ATP + Ammonia + HCO3- <=> ADP + Carbamoyl phosphate + H2O (R00150, EC 2.7.2.2). Catalysed by carbamate kinase: arcC (PSE_1307).
ATP => AMP. ATP + H2O <=> AMP + Diphosphate (R00087, EC 3.6.1.9). Catalysed by nucleoside triphosphate diphosphatase: PSE_3266.
ATP => 3',5'-Cyclic AMP. ATP <=> 3',5'-Cyclic AMP + Diphosphate (R00089, EC 4.6.1.1). Catalysed by adenylate cyclase: PSE_1433, PSE_2492, PSE_2506, PSE_3818, PSE_4663; adenylate cyclase, class 2: PSE_2069.
3',5'-Cyclic AMP => AMP. 3',5'-Cyclic AMP + H2O <=> AMP (R00191, EC 3.1.4.53). Catalysed by 3',5'-cyclic-AMP phosphodiesterase: PSE_1412, PSE_4376.
Guanine => GMP. GMP + Diphosphate <=> Guanine + 5-Phospho-alpha-D-ribose 1-diphosphate (R01229, EC 2.4.2.22, 2.4.2.8). Catalysed by hypoxanthine phosphoribosyltransferase: hpt; xanthine phosphoribosyltransferase: PSE_3989.
dGTP => dGMP. dGTP + H2O <=> dGMP + Diphosphate (R01855, EC 3.6.1.-). Catalysed by XTP/dITP diphosphohydrolase: ntpA (PSE_0369).
dGMP <=> Deoxyguanosine. dGMP + H2O <=> Deoxyguanosine + Orthophosphate (R01968, EC 3.1.3.5, 3.1.3.89). Catalysed by 5'/3'-nucleotidase: PSE_3236; 5'-nucleotidase: PSE_1630; 5'-nucleotidase / UDP-sugar diphosphatase: PSE_1783.
dGMP <=> dGDP. ATP + dGMP <=> ADP + dGDP (R02090, EC 2.7.4.8). Catalysed by guanylate kinase: gmk.
N6-Succino-2-amino-2'-deoxyadenylate => dZMP. N6-Succino-2-amino-2'-deoxyadenylate <=> dZMP + Fumarate (R12851, EC 4.3.2.2). Catalysed by adenylosuccinate lyase: purB.
dZMP => dZDP. dZMP + ATP <=> dZDP + ADP (R12852, EC 2.7.4.8). Catalysed by guanylate kinase: gmk.
dZDP => dZTP. dZDP + ATP <=> dZTP + ADP (R12853, EC 2.7.4.6). Catalysed by nucleoside-diphosphate kinase: ndk.
Deoxyguanosine <=> Guanine. Deoxyguanosine + Orthophosphate <=> Guanine + 2-Deoxy-D-ribose 1-phosphate (R01969, EC 2.4.2.1). Catalysed by purine-nucleoside phosphorylase: punA; purine-nucleoside phosphorylase: deoD.
dGTP => Deoxyguanosine. dGTP + H2O <=> Deoxyguanosine + Triphosphate (R01856, EC 3.1.5.1). Catalysed by dGTPase: PSE_0462, PSE_1699, PSE_3247.
GTP => GMP. GTP + H2O <=> GMP + Diphosphate (R00426, EC 3.6.1.9). Catalysed by nucleoside triphosphate diphosphatase: PSE_3266.
GTP => Guanosine 3'-diphosphate 5'-triphosphate. ATP + GTP <=> AMP + Guanosine 3'-diphosphate 5'-triphosphate (R00429, EC 2.7.6.5). Catalysed by GTP diphosphokinase / guanosine-3',5'-bis(diphosphate) 3'-diphosphatase: PSE_3605.
Guanosine 3'-diphosphate 5'-triphosphate <=> Guanosine 3',5'-bis(diphosphate). Guanosine 3'-diphosphate 5'-triphosphate + H2O <=> Guanosine 3',5'-bis(diphosphate) + Orthophosphate (R03409, EC 3.6.1.11, 3.6.1.40). Catalysed by exopolyphosphatase / guanosine-5'-triphosphate,3'-diphosphate pyrophosphatase: PSE_2685, PSE_2770.
Guanosine 3',5'-bis(diphosphate) <=> GDP. Guanosine 3',5'-bis(diphosphate) + H2O <=> GDP + Diphosphate (R00336, EC 3.1.7.2). Catalysed by GTP diphosphokinase / guanosine-3',5'-bis(diphosphate) 3'-diphosphatase: PSE_3605.
GTP => 3',5'-Cyclic GMP. GTP <=> 3',5'-Cyclic GMP + Diphosphate (R00434, EC 4.6.1.1). Catalysed by adenylate cyclase: PSE_1433, PSE_2492, PSE_2506, PSE_3818, PSE_4663; adenylate cyclase, class 2: PSE_2069.
ITP => IDP. ITP + H2O <=> IDP + Orthophosphate (R00719, EC 3.6.1.73). Catalysed by inosine/xanthosine triphosphatase: PSE_3616.
IDP <=> ITP. ATP + IDP <=> ADP + ITP (R00722, EC 2.7.4.6). Catalysed by nucleoside-diphosphate kinase: ndk.
ITP => IMP. ITP + H2O <=> IMP + Diphosphate (R00720, EC 3.6.1.66). Catalysed by XTP/dITP diphosphohydrolase: ntpA; nucleoside triphosphate diphosphatase: PSE_3266.
alpha-D-Ribose 1-phosphate <=> D-Ribose 5-phosphate (R01057, EC 5.4.2.2, 5.4.2.7). Catalysed by phosphopentomutase: deoB (PSE_1044); phosphomannomutase / phosphoglucomutase: algC (PSE_2526).
XTP => Xanthosine 5'-phosphate. XTP + H2O <=> Xanthosine 5'-phosphate + Diphosphate (R02720, EC 3.6.1.66). Catalysed by XTP/dITP diphosphohydrolase: ntpA.
dIDP <=> dITP. ATP + dIDP <=> ADP + dITP (R03530, EC 2.7.4.6). Catalysed by nucleoside-diphosphate kinase: ndk.
dITP => 2'-Deoxyinosine 5'-phosphate. dITP + H2O <=> 2'-Deoxyinosine 5'-phosphate + Diphosphate (R03531, EC 3.6.1.66). Catalysed by XTP/dITP diphosphohydrolase: ntpA.
2',3'-Cyclic AMP => 3'-AMP. 2',3'-Cyclic AMP + H2O <=> 3'-AMP (R03537, EC 3.1.4.16). Catalysed by 2',3'-cyclic-nucleotide 2'-phosphodiesterase / 3'-nucleotidase: PSE_0744, PSE_2573; 2',3'-cyclic-nucleotide 2'-phosphodiesterase: PSE_4691.
3'-AMP => Adenosine. 3'-AMP + H2O <=> Adenosine + Orthophosphate (R01562, EC 3.1.3.6). Catalysed by 2',3'-cyclic-nucleotide 2'-phosphodiesterase / 3'-nucleotidase: PSE_0744, PSE_2573; 5'/3'-nucleotidase: PSE_3236.
2',3'-Cyclic GMP => Guanosine 3'-phosphate. 2',3'-Cyclic GMP + H2O <=> Guanosine 3'-phosphate (R05135, EC 3.1.4.16). Catalysed by 2',3'-cyclic-nucleotide 2'-phosphodiesterase / 3'-nucleotidase: PSE_0744, PSE_2573; 2',3'-cyclic-nucleotide 2'-phosphodiesterase: PSE_4691.
Guanosine 3'-phosphate => Guanosine. Guanosine 3'-phosphate + H2O <=> Guanosine + Orthophosphate (R02148, EC 3.1.3.6). Catalysed by 2',3'-cyclic-nucleotide 2'-phosphodiesterase / 3'-nucleotidase: PSE_0744, PSE_2573; 5'/3'-nucleotidase: PSE_3236.
Sulfate => Adenylyl sulfate. ATP + Sulfate <=> Diphosphate + Adenylyl sulfate (R00529, EC 2.7.7.4). Catalysed by bifunctional enzyme CysN/CysC: PSE_3204; sulfate adenylyltransferase subunit 2: cysD (PSE_3205).
Adenylyl sulfate => 3'-Phosphoadenylyl sulfate. ATP + Adenylyl sulfate <=> ADP + 3'-Phosphoadenylyl sulfate (R00509, EC 2.7.1.25). Catalysed by bifunctional enzyme CysN/CysC: PSE_3204.

[Compounds on the reference map, across all species]
ATP; ADP; CO2; Ammonia; AMP; GDP; Glycine; DNA; GTP; RNA; Glyoxylate; 3'-Phosphoadenylyl sulfate; Adenosine 3',5'-bisphosphate; Sulfate; L-Glutamine; ITP; Urea; IDP; D-Ribose 5-phosphate; 5-Phospho-alpha-D-ribose 1-diphosphate; IMP; dATP; GMP; Adenine; Carbamoyl phosphate; dADP; Oxalate; Adenosine; Adenylyl sulfate; Guanine; Hypoxanthine; dGTP; HCO3-; Inosine; ADP-ribose; Deoxyguanosine; dAMP; dGDP; dGMP; Urate; Xanthine; Guanosine; Allantoate; Deoxyadenosine; 3',5'-Cyclic AMP; (S)-Ureidoglycolate; alpha-D-Ribose 1-phosphate; Xanthosine 5'-phosphate; XTP; Oxalureate; 3',5'-Cyclic GMP; Guanosine 3',5'-bis(diphosphate); P1,P4-Bis(5'-adenosyl)tetraphosphate; P1,P4-Bis(5'-guanosyl) tetraphosphate; dIDP; dITP; 3'-AMP; Oxamate; Xanthosine; (S)-Ureidoglycine; (R)(-)-Allantoin; (S)-Allantoin; 2',3'-Cyclic AMP; N-Formiminoglycine; 5-Phosphoribosylamine; Aminoimidazole ribotide; Adenosine tetraphosphate; Inosine 5'-tetraphosphate; N6-(1,2-Dicarboxyethyl)-AMP; 5'-Phosphoribosylglycinamide; 5-Amino-4-imidazolecarboxyamide; 5'-Phosphoribosyl-N-formylglycinamide; P1,P4-Bis(5'-xanthosyl) tetraphosphate; Guanosine 3'-diphosphate 5'-triphosphate; 2-(Formamido)-N1-(5'-phosphoribosyl)acetamidine; 1-(5'-Phosphoribosyl)-5-amino-4-imidazolecarboxamide; 1-(5'-Phosphoribosyl)-5-formamido-4-imidazolecarboxamide; 1-(5-Phospho-D-ribosyl)-5-amino-4-imidazolecarboxylate; 1-(5'-Phosphoribosyl)-5-amino-4-(N-succinocarboxamide)-imidazole; 5-Aminoimidazole; Deoxyinosine; Urate-3-ribonucleoside; 5-Ureido-4-imidazole carboxylate; 5-Amino-4-imidazole carboxylate; Acetyl adenylate; Guanosine 3'-phosphate; 2',3'-Cyclic GMP; Imidazolone; 2'-Deoxyinosine 5'-phosphate; P1,P3-Bis(5'-adenosyl) triphosphate; 5'-Benzoylphosphoadenosine; 5'-Butyrylphosphoinosine; 5-Hydroxyisourate; 5-Hydroxy-2-oxo-4-ureido-2,5-dihydro-1H-imidazole-5-carboxylate; 5-Carboxyamino-1-(5-phospho-D-ribosyl)imidazole; N6-Succino-2-amino-2'-deoxyadenylate; dZMP; dZDP; dZTP; 8-Hydroxyadenine; 2,8-Dihydroxyadenine

[Modules complete in this genome]
De novo purine biosynthesis, PRPP + glutamine => IMP (M00048)
Adenine ribonucleotide biosynthesis, IMP => ADP,ATP (M00049)
Guanine ribonucleotide biosynthesis, IMP => GDP,GTP (M00050)
Deoxyribonucleotide biosynthesis, ADP/GDP/CDP/UDP => dATP/dGTP/dCTP/dUTP (M00053)
PRPP biosynthesis, ribose-5P => PRPP (M00005)
Guanine ribonucleotide degradation, GMP => Urate (M00959)
Adenine ribonucleotide degradation, AMP => Urate (M00958)

[Related pathways]
Pentose phosphate pathway; Arginine biosynthesis; Alanine, aspartate and glutamate metabolism; Glycine, serine and threonine metabolism; Histidine metabolism; Glyoxylate and dicarboxylate metabolism; Thiamine metabolism; Riboflavin metabolism; Folate biosynthesis
